Pathway: Pathways of neurodegeneration - multiple diseases - Mesocricetus auratus (golden hamster) (part 2 of 2)
KEGG pathway maua05022
Organism: Mesocricetus auratus (golden hamster) (Eukaryotes > Animals > Mammals > Rodents)
Projected from a reference pathway through KEGG orthologs, so not all of it need apply to this organism.

## Genes
- Coxfa4 (101831252): NADH dehydrogenase (ubiquinone) 1 alpha subcomplex subunit 4 [K03948]
- Coxfa4l2 (101832656): NADH dehydrogenase (ubiquinone) 1 alpha subcomplex subunit 4 [K03948]
- 101840931: NADH dehydrogenase (ubiquinone) 1 alpha subcomplex subunit 4 [K03948]
- 101831210: NADH dehydrogenase (ubiquinone) 1 alpha subcomplex subunit 5 [K03949]
- Ndufa5 (101833172): NADH dehydrogenase (ubiquinone) 1 alpha subcomplex subunit 5 [K03949]
- Ndufa6 (110340365): NADH dehydrogenase (ubiquinone) 1 alpha subcomplex subunit 6 [K03950]
- Ndufa7 (101840204): NADH dehydrogenase (ubiquinone) 1 alpha subcomplex subunit 7 [K03951]
- Ndufa8 (101833873): NADH dehydrogenase (ubiquinone) 1 alpha subcomplex subunit 8 [K03952]
- Ndufa9 (101833965): NADH dehydrogenase (ubiquinone) 1 alpha subcomplex subunit 9 [K03953]
- Ndufa10 (101832567): NADH dehydrogenase (ubiquinone) 1 alpha subcomplex subunit 10 [K03954]
- Ndufab1 (101830291): NADH dehydrogenase (ubiquinone) 1 alpha/beta subcomplex 1, acyl-carrier protein [K03955]
- Ndufa11 (101828576): NADH dehydrogenase (ubiquinone) 1 alpha subcomplex subunit 11 [K03956]
- Ndufb1 (101839807): NADH dehydrogenase (ubiquinone) 1 beta subcomplex subunit 1 [K03957]
- Ndufb2 (101842033): NADH dehydrogenase (ubiquinone) 1 beta subcomplex subunit 2 [K03958]
- Ndufb3 (101825996): NADH dehydrogenase (ubiquinone) 1 beta subcomplex subunit 3 [K03959]
- Ndufb4 (101844286): NADH dehydrogenase (ubiquinone) 1 beta subcomplex subunit 4 [K03960]
- Ndufb5 (101842241): NADH dehydrogenase (ubiquinone) 1 beta subcomplex subunit 5 [K03961]
- 121135346: NADH dehydrogenase (ubiquinone) 1 beta subcomplex subunit 5 [K03961]
- Ndufb6 (101826116): NADH dehydrogenase (ubiquinone) 1 beta subcomplex subunit 6 [K03962]
- Ndufb7 (101826724): NADH dehydrogenase (ubiquinone) 1 beta subcomplex subunit 7 [K03963]
- Ndufb8 (101836484): NADH dehydrogenase (ubiquinone) 1 beta subcomplex subunit 8 [K03964]
- Ndufb9 (101827532): NADH dehydrogenase (ubiquinone) 1 beta subcomplex subunit 9 [K03965]
- Ndufb10 (101826825): NADH dehydrogenase (ubiquinone) 1 beta subcomplex subunit 10 [K03966]
- Ndufc1 (101828383): NADH dehydrogenase (ubiquinone) 1 subunit C1 [K03967]
- 101828409: NADH dehydrogenase (ubiquinone) 1 subunit C1 [K03967]
- Ndufc2 (101844122): NADH dehydrogenase (ubiquinone) 1 subunit C2 [K03968]
- 121137619: NADH dehydrogenase (ubiquinone) 1 subunit C2 [K03968]
- Chrm1 (101828505): muscarinic acetylcholine receptor M1 [K04129]
- Chrm3 (101827236): muscarinic acetylcholine receptor M3 [K04131]
- Chrm5 (101827372): muscarinic acetylcholine receptor M5 [K04133]
- Gpr37 (101834477): prosaposin receptor [K04243]
- Ppp3cc (101833150): serine/threonine-protein phosphatase 2B catalytic subunit gamma isoform isoform X1 [K04348; EC 3.1.3.16]
- Ppp3ca (101838431): serine/threonine-protein phosphatase 2B catalytic subunit alpha isoform isoform X1 [K04348; EC 3.1.3.16]
- Ppp3cb (101840210): serine/threonine-protein phosphatase 2B catalytic subunit beta isoform isoform X1 [K04348; EC 3.1.3.16]
- Bdnf (101837384): LOW QUALITY PROTEIN: brain-derived neurotrophic factor [K04355]
- Braf (101823512): serine/threonine-protein kinase B-raf isoform X1 [K04365; EC 2.7.11.1]
- Raf1 (101843997): RAF proto-oncogene serine/threonine-protein kinase isoform X2 [K04366; EC 2.7.11.1]
- Map2k1 (101831139): dual specificity mitogen-activated protein kinase kinase 1 isoform X1 [K04368; EC 2.7.12.2]
- Map2k2 (101822879): dual specificity mitogen-activated protein kinase kinase 2 isoform X1 [K04369; EC 2.7.12.2]
- Mapk1 (101825943): mitogen-activated protein kinase 1 [K04371; EC 2.7.11.24]
- Mapk3 (101841668): LOW QUALITY PROTEIN: mitogen-activated protein kinase 3 [K04371; EC 2.7.11.24]
- Atf4 (101834246): cyclic AMP-dependent transcription factor ATF-4 [K04374]
- Mapt (101828445): microtubule-associated protein tau isoform X1 [K04380]
- Il1a (101838741): interleukin-1 alpha [K04383]
- Axin2 (101836278): axin 2 [K04385]
- Faslg (101843397): tumor necrosis factor ligand superfamily member 6 isoform X1 [K04389]
- Fas (101823945): tumor necrosis factor receptor superfamily member 6 isoform X1 [K04390]
- Rac1 (101841113): ras-related C3 botulinum toxin substrate 1 isoform X2 [K04392]
- Casp7 (101825089): caspase-7 [K04397; EC 3.4.22.60]
- Casp8 (101825474): caspase-8 isoform X1 [K04398; EC 3.4.22.61]
- Casp9 (101844218): caspase-9 [K04399; EC 3.4.22.62]
- Map3k10 (101832508): mitogen-activated protein kinase kinase kinase 10 isoform X1 [K04418; EC 2.7.11.25]
- Map3k5 (101833650): mitogen-activated protein kinase kinase kinase 5 [K04426; EC 2.7.11.25]
- Map2k7 (101838095): dual specificity mitogen-activated protein kinase kinase 7 isoform X1 [K04431; EC 2.7.12.2]
- Map2k3 (101838194): dual specificity mitogen-activated protein kinase kinase 3 isoform X1 [K04432; EC 2.7.12.2]
- Map2k6 (101833237): dual specificity mitogen-activated protein kinase kinase 6 isoform X1 [K04433; EC 2.7.12.2]
- Mapk8 (101827071): mitogen-activated protein kinase 8 isoform X1 [K04440; EC 2.7.11.24]
- Mapk9 (101832187): mitogen-activated protein kinase 9 isoform X1 [K04440; EC 2.7.11.24]
- Mapk10 (101841730): mitogen-activated protein kinase 10 isoform X1 [K04440; EC 2.7.11.24]
- Mapk14 (101824303): mitogen-activated protein kinase 14 isoform X1 [K04441; EC 2.7.11.24]
- Mapk13 (101824910): mitogen-activated protein kinase 13 [K04441; EC 2.7.11.24]
- Mapk11 (101826592): mitogen-activated protein kinase 11 isoform X1 [K04441; EC 2.7.11.24]
- Mapk12 (101833914): mitogen-activated protein kinase 12 [K04441; EC 2.7.11.24]
- Ddit3 (110342739): DNA damage-inducible transcript 3 protein [K04452]
- Psen1 (101839207): presenilin 1 [K04505; EC 3.4.23.-]
- Camk2g (101830635): calcium/calmodulin-dependent protein kinase type II subunit gamma isoform X5 [K04515; EC 2.7.11.17]
- Camk2d (101833285): calcium/calmodulin-dependent protein kinase type II subunit delta isoform X1 [K04515; EC 2.7.11.17]
- Camk2b (101833722): calcium/calmodulin-dependent protein kinase type II subunit beta isoform X13 [K04515; EC 2.7.11.17]
- Camk2a (101841273): calcium/calmodulin-dependent protein kinase type II subunit alpha isoform X1 [K04515; EC 2.7.11.17]
- Il1b (101839008): interleukin-1 beta [K04519]
- App (101836288): amyloid beta A4 protein [K04520]
- Psen2 (101835004): presenilin 2 [K04522; EC 3.4.23.-]
- Snca (101829896): alpha-synuclein isoform X1 [K04528]
- Htt (101830681): huntingtin isoform X1 [K04533]
- Ube2l3 (101824629): ubiquitin-conjugating enzyme E2 L3 isoform X1 [K04552; EC 2.3.2.23]
- Ube2l6 (101844338): ubiquitin/ISG15-conjugating enzyme E2 L6 [K04553; EC 2.3.2.23]
- Ube2j2 (101833696): ubiquitin-conjugating enzyme E2 J2 [K04554; EC 2.3.2.23]
- Ube2g2 (101835155): ubiquitin-conjugating enzyme E2 G2 [K04555; EC 2.3.2.23]
- Prkn (101825108): E3 ubiquitin-protein ligase parkin isoform X1 [K04556; EC 2.3.2.31]
- Septin5 (101833609): septin-5 isoform X2 [K04557]
- Sncaip (101826352): synphilin-1 [K04558]
- Hip1 (101824197): huntingtin-interacting protein 1 isoform X1 [K04559]
- Stx1a (101839850): syntaxin-1A [K04560]
- Sod1 (101831231): superoxide dismutase [Cu-Zn] [K04565; EC 1.15.1.1]
- 121140417: superoxide dismutase [Cu-Zn]-like [K04565; EC 1.15.1.1]
- Ccs (101842998): copper chaperone for superoxide dismutase [K04569]
- Bcl2l1 (101834682): bcl-2-like protein 1 [K04570]
- Nefl (106021552): neurofilament light polypeptide [K04572]
- Nefm (101830604): LOW QUALITY PROTEIN: neurofilament medium polypeptide [K04573]
- Nefh (101838568): neurofilament heavy polypeptide [K04574]
- Als2 (101824421): amyotrophic lateral sclerosis 2 protein [K04575]
- Grm1 (101831018): metabotropic glutamate receptor 1 isoform X1 [K04603]
- Grm5 (101840496): metabotropic glutamate receptor 5 isoform X1 [K04604]
- Gnaq (101825355): guanine nucleotide-binding protein G(q) subunit alpha [K04634]
- Ift57 (101835951): intraflagellar transport protein 57 [K04638]
- Hap1 (101828350): huntingtin-associated protein 1 isoform X2 [K04647]
- Dctn1 (101837888): dynactin subunit 1 isoform X1 [K04648]
- Bid (110340167): BH3-interacting domain death agonist [K04726]
- Rela (101831177): transcription factor p65 isoform X1 [K04735]
- 101828435: caspase 12 [K04741; EC 3.4.22.-]
- Chrna7 (101844432): neuronal acetylcholine receptor subunit alpha-7 isoform X1 [K04809]
- Cacna1b (101836565): LOW QUALITY PROTEIN: voltage-dependent N-type calcium channel subunit alpha-1B [K04849]
- Cacna1c (101834428): voltage-dependent L-type calcium channel subunit alpha-1C isoform X23 [K04850]
- Cacna1d (101825756): voltage-dependent L-type calcium channel subunit alpha-1D [K04851]
- Cacna1f (101830198): voltage-dependent L-type calcium channel subunit alpha-1F [K04853]
- Cacna1s (101835763): voltage-dependent L-type calcium channel subunit alpha-1S isoform X1 [K04857]
- Itpr1 (101836776): inositol 1,4,5-trisphosphate receptor type 1 isoform X2 [K04958]
- Itpr2 (101835945): inositol 1,4,5-trisphosphate receptor type 2 isoform X1 [K04959]
- Itpr3 (101838704): inositol 1,4,5-trisphosphate receptor type 3 isoform X1 [K04960]
- Ryr1 (101840708): LOW QUALITY PROTEIN: ryanodine receptor 1 [K04961]
- Ryr2 (101841801): ryanodine receptor 2 isoform X1 [K04962]
- Ryr3 (101829120): ryanodine receptor 3 isoform X1 [K04963]
- Trpc3 (106022869): transient receptor potential cation channel subfamily C member 3 [K04966]
- Slc6a3 (110343686): sodium-dependent dopamine transporter isoform X1 [K05036]
- Tnfrsf1b (101840577): tumor necrosis factor receptor superfamily member 1B [K05141]
- Gria1 (101836867): glutamate receptor 1 isoform X1 [K05197]
- Gria2 (101828199): glutamate receptor 2 isoform X6 [K05198]
- Gria3 (101823120): glutamate receptor 3 isoform X1 [K05199]
- Gria4 (101822769): glutamate receptor 4 isoform X7 [K05200]
- Grin1 (101827090): glutamate receptor ionotropic, NMDA 1 isoform X1 [K05208]
- Grin2a (101824116): glutamate receptor ionotropic, NMDA 2A [K05209]
- Grin2b (101824692): glutamate receptor ionotropic, NMDA 2B [K05210]
- Grin2c (101826172): LOW QUALITY PROTEIN: glutamate receptor ionotropic, NMDA 2C [K05211]
- Grin2d (101822703): glutamate receptor ionotropic, NMDA 2D [K05212]
- Il6 (101839443): interleukin-6 [K05405]
- Tbk1 (101842633): LOW QUALITY PROTEIN: serine/threonine-protein kinase TBK1 [K05410; EC 2.7.11.10]
- Csf1 (101826376): macrophage colony-stimulating factor 1 isoform X1 [K05453]
- Uchl1 (101824441): ubiquitin carboxyl-terminal hydrolase isozyme L1 [K05611; EC 3.4.19.12]
- Prnp (101829062): major prion protein [K05634]
- Park7 (101826467): Parkinson disease protein 7 homolog [K05687; EC 3.5.1.124]
- Pink1 (101830271): serine/threonine-protein kinase PINK1, mitochondrial [K05688; EC 2.7.11.1]
- Atp2a1 (101824306): sarcoplasmic/endoplasmic reticulum calcium ATPase 1 isoform X1 [K05853; EC 7.2.2.10]
- Atp2a3 (101828431): sarcoplasmic/endoplasmic reticulum calcium ATPase 3 isoform X1 [K05853; EC 7.2.2.10]
- Atp2a2 (101841211): sarcoplasmic/endoplasmic reticulum calcium ATPase 2 [K05853; EC 7.2.2.10]
- Plcb1 (101830949): 1-phosphatidylinositol 4,5-bisphosphate phosphodiesterase beta-1 isoform X1 [K05858; EC 3.1.4.11]
- Plcb3 (101834401): 1-phosphatidylinositol 4,5-bisphosphate phosphodiesterase beta-3 isoform X1 [K05858; EC 3.1.4.11]
- Plcb4 (101834708): 1-phosphatidylinositol 4,5-bisphosphate phosphodiesterase beta-4 isoform X1 [K05858; EC 3.1.4.11]
- Plcb2 (101842030): 1-phosphatidylinositol 4,5-bisphosphate phosphodiesterase beta-2 isoform X1 [K05858; EC 3.1.4.11]
- Vdac1 (106023283): voltage-dependent anion-selective channel protein 1 [K05862]
- Slc25a4 (101823968): ADP/ATP translocase 1 [K05863]
- Slc25a31 (101832622): ADP/ATP translocase 4 [K05863]
- 106021192: ADP/ATP translocase 2 [K05863]
- Slc25a5 (110343395): ADP/ATP translocase 2 [K05863]
- 121134132: ADP/ATP translocase 2-like [K05863]
- 121134224: ADP/ATP translocase 2-like [K05863]
- 121140901: ADP/ATP translocase 1-like [K05863]
- Ppid (101826893): peptidyl-prolyl cis-trans isomerase D [K05864; EC 5.2.1.8]
- Mfn2 (101840032): mitofusin-2 isoform X1 [K06030; EC 3.6.5.-]
- Ppp3r2 (106021831): calcineurin subunit B type 2 [K06268]
- Ppp3r1 (121134668): calcineurin subunit B type 1 isoform X1 [K06268]
- Adrm1 (101842075): 26S proteasome regulatory subunit N13 [K06691]
- Psmd9 (101828744): 26S proteasome regulatory subunit N4 [K06693]
- Mtor (101835701): serine/threonine-protein kinase mTOR isoform X1 [K07203; EC 2.7.11.1]
- 101831620: tubulin alpha-3 chain [K07374]
- 101834899: tubulin alpha-3 chain [K07374]
- Tuba4a (101838478): tubulin alpha-4A chain isoform X2 [K07374]
- Tubal3 (101840731): tubulin alpha chain-like 3 isoform X1 [K07374]
- Tuba8 (101844618): tubulin alpha-8 chain [K07374]
- 121142880: tubulin alpha-1A chain [K07374]
- Tuba1c (121142881): tubulin alpha-1C chain [K07374]
- 121142882: tubulin alpha-1B chain [K07374]
- Tubb4a (101825253): tubulin beta-4A chain [K07375]
- Tubb (101827904): tubulin beta chain [K07375]
- Tubb6 (101829619): tubulin beta-6 chain [K07375]
- Tubb3 (101831134): tubulin beta-3 chain [K07375]
- Tubb4b (101831169): tubulin beta-4B chain [K07375]
- Tubb2a (101833816): tubulin beta-2A chain [K07375]
- Tubb1 (101836899): tubulin beta-1 chain isoform X1 [K07375]
- 106020738: tubulin beta-2B chain [K07375]
- Prph (101834245): peripherin isoform X1 [K07607]
- Kras (101835944): GTPase KRas isoform X1 [K07827]
- Nras (101841999): GTPase NRas isoform X1 [K07828]
- 121137054: GTPase NRas-like [K07828]
- Rab1a (101836102): ras-related protein Rab-1A [K07874]
- Rab5a (101838485): ras-related protein Rab-5A [K07887]
- Rab8a (101830835): ras-related protein Rab-8A [K07901]
- Rab39b (101827387): ras-related protein Rab-39B [K07925]
- Nox1 (101842347): NADPH oxidase 1 [K08008]
- Ulk2 (101833225): serine/threonine-protein kinase ULK2 isoform X1 [K08269; EC 2.7.11.1]
- Atg13 (101840225): autophagy-related protein 13 isoform X1 [K08331]
- Pik3r4 (101842524): phosphoinositide 3-kinase regulatory subunit 4 [K08333; EC 2.7.11.1]
- Becn1 (101828265): beclin-1 isoform X1 [K08334]
- Htra2 (101833773): serine protease HTRA2, mitochondrial [K08669; EC 3.4.21.108]
- Hsd17b10 (101837486): 3-hydroxyacyl-CoA dehydrogenase type-2 [K08683; EC 1.1.1.35, 1.1.1.178]
- 101828663: cytochrome c [K08738]
- 101840173: cytochrome c [K08738]
- 101842058: cytochrome c [K08738]
- 106021303: cytochrome c [K08738]
- 110342638: cytochrome c [K08738]
- 121136793: cytochrome c [K08738]
- 121140190: cytochrome c [K08738]
- Ubb (106020901): polyubiquitin-B [K08770]
- Ubc (106021984): polyubiquitin-C [K08770]
- Lrrk2 (101843291): leucine-rich repeat serine/threonine-protein kinase 2 isoform X1 [K08844; EC 2.7.11.1]
- Araf (101826679): serine/threonine-protein kinase A-Raf isoform X2 [K08845; EC 2.7.11.1]
- Ern1 (101832446): serine/threonine-protein kinase/endoribonuclease IRE1 isoform X1 [K08852; EC 2.7.11.1, 3.1.26.-]
- Eif2ak3 (101843225): eukaryotic translation initiation factor 2-alpha kinase 3 [K08860; EC 2.7.11.1]
- Csnk1a1 (101837873): LOW QUALITY PROTEIN: casein kinase I [K08957; EC 2.7.11.1]
- Csnk1e (101830758): casein kinase I [K08960; EC 2.7.11.1]
- Xbp1 (101823789): LOW QUALITY PROTEIN: X-box-binding protein 1 [K09027]
- 101833227: uncharacterized protein LOC101833227 [K09027]
- Atf6 (101837685): cyclic AMP-dependent transcription factor ATF-6 alpha [K09054]
- Trap1 (101842101): TNF receptor-associated protein 1 [K09488]
- Hspa5 (101822689): endoplasmic reticulum chaperone BiP [K09490; EC 5.6.1.10]
- Ppif (101825364): peptidyl-prolyl cis-trans isomerase F, mitochondrial [K09565; EC 5.2.1.8]
- Kif5a (101836055): kinesin heavy chain isoform X2 [K10396; EC 5.6.1.3]
- Kif5c (101838569): kinesin heavy chain [K10396; EC 5.6.1.3]
- Kif5b (101839615): kinesin-1 heavy chain [K10396; EC 5.6.1.3]
- Klc1 (101827656): kinesin light chain 1 isoform X1 [K10407]
- Klc3 (101836080): kinesin light chain 3 isoform X2 [K10407]
- Klc2 (101838007): kinesin light chain 2 isoform X1 [K10407]
- Klc4 (101844553): kinesin light chain 4 isoform X1 [K10407]
- Dnah7 (101822957): dynein heavy chain 7, axonemal isoform X1 [K10408]
- Dnah9 (101823530): dynein heavy chain 9, axonemal isoform X1 [K10408]
- Dnah12 (101823920): dynein heavy chain 12, axonemal isoform X1 [K10408]
- Dnah6 (101826550): dynein heavy chain 6, axonemal [K10408]
- Dnah8 (101827490): dynein heavy chain 8, axonemal [K10408]
- Dnah1 (101827886): dynein heavy chain 1, axonemal [K10408]
- Dnah3 (101828673): dynein heavy chain 3, axonemal [K10408]
- Dnah14 (101834479): LOW QUALITY PROTEIN: dynein heavy chain 14, axonemal [K10408]
- Dnah10 (101834836): dynein heavy chain 10, axonemal [K10408]
- Dnah5 (101839407): dynein heavy chain 5, axonemal isoform X1 [K10408]
- Dnah2 (101842678): dynein heavy chain 2, axonemal isoform X1 [K10408]
- Dnah11 (101844771): dynein heavy chain 11, axonemal [K10408]
- Dnai1 (101836467): dynein intermediate chain 1, axonemal [K10409]
- Dnali1 (101834669): axonemal dynein light intermediate polypeptide 1 [K10410]
- Dnal1 (101838981): dynein light chain 1, axonemal isoform X4 [K10411]
- Dnal4 (101831996): dynein light chain 4, axonemal [K10412]
- Dctn2 (101835010): dynactin subunit 2 isoform X1 [K10424]
- Dctn3 (101841739): dynactin subunit 3 [K10425]
- Dctn4 (101843408): dynactin subunit 4 isoform X1 [K10426]
- Dctn5 (101829754): dynactin subunit 5 [K10427]
- Dctn6 (101843655): dynactin subunit 6 isoform X1 [K10428]
- Map1lc3b (101841542): microtubule-associated proteins 1A/1B light chain 3B [K10435]
- Map1lc3a (101843838): microtubule-associated proteins 1A/1B light chain 3A [K10435]
- Ube2g1 (101828883): ubiquitin-conjugating enzyme E2 G1 [K10575; EC 2.3.2.23]
- Ube2j1 (110342892): ubiquitin-conjugating enzyme E2 J1 isoform X1 [K10578; EC 2.3.2.23]
- Uba7 (101826455): ubiquitin-like modifier-activating enzyme 7 isoform X1 [K10698; EC 6.2.1.45]
- Vapb (101832801): vesicle-associated membrane protein-associated protein B/C [K10707]
- Sem1 (121141090): LOW QUALITY PROTEIN: 26S proteasome complex subunit SEM1 [K10881]
- Dnai2 (101828707): dynein intermediate chain 2, axonemal isoform X1 [K11143]
- Ndufb11 (101828415): NADH dehydrogenase (ubiquinone) 1 beta subcomplex subunit 11 [K11351]
- Ndufa12 (101833139): NADH dehydrogenase (ubiquinone) 1 alpha subcomplex subunit 12 [K11352]
- Ndufa13 (101838713): NADH dehydrogenase (ubiquinone) 1 alpha subcomplex subunit 13 [K11353]
- Tomm40 (101825286): mitochondrial import receptor subunit TOM40 homolog [K11518]
- Tomm40l (101837398): mitochondrial import receptor subunit TOM40B [K11518]
- Derl1 (101824732): Derlin-1 [K11519]
- Cdk5r1 (101841633): cyclin-dependent kinase 5 activator 1 [K11716]
- Dlg4 (101825384): LOW QUALITY PROTEIN: disks large homolog 4 [K11828]
- Atxn3 (101825206): ataxin-3 isoform X3 [K11863; EC 3.4.22.-]
- Ptgs2 (101823908): prostaglandin G/H synthase 2 [K11987; EC 1.14.99.1]
- Chmp2b (101844089): charged multivesicular body protein 2b [K12192]
- Tank (101832441): TRAF family member-associated NF-kappa-B activator isoform X2 [K12650]
- Fus (101844333): RNA-binding protein FUS isoform X1 [K13098]
- Nos1 (101830457): LOW QUALITY PROTEIN: nitric oxide synthase, brain [K13240; EC 1.14.13.39]
- Nos2 (101823656): nitric oxide synthase, inducible [K13241; EC 1.14.13.39]
- Vcp (101836911): transitional endoplasmic reticulum ATPase [K13525]
- Bak1 (101838274): bcl-2 homologous antagonist/killer [K14021]
- Sqstm1 (101829794): sequestosome-1 isoform X1 [K14381]
- Vdac2 (101826831): voltage-dependent anion-selective channel protein 2 [K15040]
- Vdac3 (101833472): voltage-dependent anion-selective channel protein 3 isoform X1 [K15041]
- Pdyn (101839546): proenkephalin-B [K15840]
- Actr1a (101831974): alpha-centractin isoform X1 [K16575]
- Actr1b (101834286): beta-centractin [K16575]
- Rb1cc1 (101843373): RB1-inducible coiled-coil protein 1 isoform X1 [K17589]
- Zfyve1 (101839652): zinc finger FYVE domain-containing protein 1 isoform X1 [K17603]
- Atg14 (101836943): beclin 1-associated autophagy-related key regulator isoform X1 [K17889]
- Atg2b (101834259): autophagy-related protein 2 homolog B isoform X1 [K17906]
- Atg2a (101843806): LOW QUALITY PROTEIN: autophagy-related protein 2 homolog A [K17906]
- Wipi2 (101823047): WD repeat domain phosphoinositide-interacting protein 2 isoform X1 [K17908]
- Wipi1 (101834537): WD repeat domain phosphoinositide-interacting protein 1 [K17908]
- Ambra1 (101843441): activating molecule in BECN1-regulated autophagy protein 1 isoform X1 [K17985]
- Spg11 (101838649): spatacsin isoform X1 [K19026]
- Prkcb (101824743): protein kinase C beta type isoform X1 [K19662; EC 2.7.11.13]
- Prkcg (101828136): LOW QUALITY PROTEIN: protein kinase C gamma type [K19663; EC 2.7.11.13]
- Ager (101842404): receptor for advanced glycosylation end products [K19722]
- Atg101 (101832512): autophagy-related protein 101 [K19730]
- Optn (101828837): optineurin isoform X1 [K19946]
- Sigmar1 (101840474): sigma non-opioid intracellular receptor 1 isoform X1 [K20719]
- Mcu (101823726): calcium uniporter protein, mitochondrial isoform X1 [K20858]
- Nrbf2 (101834715): nuclear receptor-binding factor 2 isoform X1 [K21246]
- Mfn1 (101843206): mitofusin 1 [K21356; EC 3.6.5.-]
- Ulk1 (101822707): serine/threonine-protein kinase ULK1 isoform X1 [K21357; EC 2.7.11.1]
- Cybb (101834491): cytochrome b-245 heavy chain [K21421; EC 1.-.-.-]
- Nox4 (101841034): NADPH oxidase 4 [K21423; EC 1.6.3.-]
- Fig4 (101830436): phosphatidylinositol 3,5-bisphosphate 5-phosphatase [K22913; EC 3.1.3.-]
- Tardbp (101833182): TAR DNA-binding protein 43 [K23600]
- C9orf72 (101835706): guanine nucleotide exchange C9orf72 homolog [K23609]
- Wdr41 (101823961): LOW QUALITY PROTEIN: WD repeat-containing protein 41 [K23610]
- Smcr8 (101839715): guanine nucleotide exchange protein SMCR8 [K23611]
- Atxn1 (101839793): ataxin-1 [K23616]
- Atxn1l (101843138): ataxin-1 [K23616]
- Atxn2l (101843643): ataxin-2 [K23625]
- Atxn2 (101844147): ataxin-2 [K23625]
- Sptbn2 (101822353): spectrin beta chain, non-erythrocytic 2 isoform X2 [K23932]
